MapMan bin: Protein modification > phosphorylation > CAMK protein kinase superfamily > protein kinase (GRIK)
Species: Allium sativum
Database: MapMan bin assignment (PLAZA 5.0)
Identifier: 18.4.5.9
Parent bin: Protein modification > phosphorylation > CAMK protein kinase superfamily

Genes assigned to this bin (1):
- Asa7G02110
